Carbohydrate-active enzymes of one genome, by CAZy family (locus or protein name [GenBank protein]).
Glycoside Hydrolases (GH) in 4 proteins; GlycosylTransferases (GT) in 25 proteins; Carbohydrate Esterases (CE) in 1 proteins; Carbohydrate-Binding Modules (CBM) in 1 proteins

GH23
  N149_0782 [AGZ21237.2]
GH23+CBM50
  N149_0615 [AGZ21077.1]
GH73
  N149_1475 [AGZ21889.1]
GHnc
  N149_p019 [AGZ22107.1]
GT2
  N149_1069 [AGZ21503.1]
  N149_1091 [AGZ21525.1]
  N149_1079 [AGZ21513.1]
  N149_1388 [AGZ21806.1]
GT2+GT2
  N149_1076 [AGZ21510.1]
GT4
  N149_1070 [AGZ21504.1]
  N149_1066 [AGZ21500.1]
  N149_1068 [AGZ21502.1]
  N149_1077 [AGZ21511.1]
GT8
  N149_1078 [AGZ21512.1]
GT9
  N149_1074 [AGZ21508.1]
  N149_1092 [AGZ21526.1]
GT11
  N149_1085 [AGZ21519.1]
GT19
  N149_0283 (LpxB) [AGZ20762.1]
GT25
  N149_1093 [AGZ21527.1]
GT28
  N149_0974 (MurG) [AGZ21414.1]
GT30
  N149_0661 (KdtA) [AGZ21123.1]
GT51
  N149_0500 [AGZ20964.1]
  N149_0214 [AGZ20696.1]
GT66
  N149_1067 [AGZ21501.1]
GT107+GT107
  N149_1375 [AGZ21793.1]
GT119
  N149_0551 [AGZ21014.1]
  N149_0973 (FtsW) [AGZ21413.1]
GTnc
  N149_1275 [AGZ21698.1]
  N149_1471 [AGZ21885.1]
CE11
  N149_1578 (LpxC) [AGZ21988.1]

This is Campylobacter coli 15-537360.